Lipoic acid metabolism - Thermoanaerobacter brockii
KEGG pathway tbo00785
Organism: Thermoanaerobacter brockii (Prokaryotes > Bacteria > Clostridia > Thermoanaerobacter)
Genes are placed on KEGG's reference pathway by orthology. The organism may not use every step.
Class: Metabolism > Metabolism of cofactors and vitamins

[Lipoic acid biosynthesis, plants and bacteria, octanoyl-ACP => dihydrolipoyl-E2/H (module M00881, complete in this genome)]
1. Octanoyl-[acp] => [Lipoyl-carrier protein E2]-N6-octanoyl-L-lysine. Octanoyl-[acp] + Lipoyl-carrier protein E2 <=> [Lipoyl-carrier protein E2]-N6-octanoyl-L-lysine + Acyl-carrier protein (R12427, EC 2.3.1.181). Catalysed by lipoyl(octanoyl) transferase: Thebr_0808.
2. [Lipoyl-carrier protein E2]-N6-octanoyl-L-lysine => Enzyme N6-(dihydrolipoyl)lysine. [Lipoyl-carrier protein E2]-N6-octanoyl-L-lysine + [Fe-S] cluster scaffold protein carrying a [4Fe-4S]2+ cluster + 2 S-Adenosyl-L-methionine + 2 Reduced [2Fe-2S] ferredoxin + 8 H+ <=> Enzyme N6-(dihydrolipoyl)lysine + [Fe-S] cluster scaffold protein + 2 Hydrogen sulfide + 4 Fe2+ + 2 L-Methionine + 2 5'-Deoxyadenosine + 2 Oxidized [2Fe-2S] ferredoxin (R12423, EC 2.8.1.8). Catalysed by lipoyl synthase: Thebr_0809.
3. From the substrate of step 1: Octanoyl-[acp] => [Glycine cleavage system H]-N6-octanoyl-L-lysine. Octanoyl-[acp] + Glycine cleavage system H <=> [Glycine cleavage system H]-N6-octanoyl-L-lysine + Acyl-carrier protein (R12428, EC 2.3.1.181). Catalysed by lipoyl(octanoyl) transferase: Thebr_0808.
4. [Glycine cleavage system H]-N6-octanoyl-L-lysine => Dihydrolipoylprotein. [Glycine cleavage system H]-N6-octanoyl-L-lysine + [Fe-S] cluster scaffold protein carrying a [4Fe-4S]2+ cluster + 2 S-Adenosyl-L-methionine + 2 Reduced [2Fe-2S] ferredoxin + 8 H+ <=> Dihydrolipoylprotein + [Fe-S] cluster scaffold protein + 2 Hydrogen sulfide + 4 Fe2+ + 2 L-Methionine + 2 5'-Deoxyadenosine + 2 Oxidized [2Fe-2S] ferredoxin (R12424, EC 2.8.1.8). Catalysed by lipoyl synthase: Thebr_0809.

[Glycine cleavage system (module M00621, complete in this genome)]
1. Glycine + Lipoylprotein <=> [Protein]-S8-aminomethyldihydrolipoyllysine + CO2 (R03425, EC 1.4.4.2). Catalysed by glycine cleavage system P protein (glycine dehydrogenase) subunit 1: Thebr_2038; glycine cleavage system P protein (glycine dehydrogenase) subunit 2: Thebr_2039.
2. [Protein]-S8-aminomethyldihydrolipoyllysine + Tetrahydrofolate <=> Dihydrolipoylprotein + 5,10-Methylenetetrahydrofolate + Ammonia (R04125, EC 2.1.2.10). Catalysed by glycine cleavage system T protein (aminomethyltransferase): Thebr_2036.
3. Dihydrolipoylprotein <=> Lipoylprotein. Dihydrolipoylprotein + NAD+ <=> Lipoylprotein + NADH + H+ (R03815, EC 1.8.1.4). Catalysed by dihydrolipoyl dehydrogenase: Thebr_0807, Thebr_2034.
4. From the substrate of step 2: Glycine + Tetrahydrofolate => Ammonia + 5,10-Methylenetetrahydrofolate. Glycine + Tetrahydrofolate + NAD+ <=> 5,10-Methylenetetrahydrofolate + Ammonia + CO2 + NADH + H+ (R01221, EC 1.4.1.27). Catalysed by glycine cleavage system P protein (glycine dehydrogenase) subunit 1: Thebr_2038; glycine cleavage system P protein (glycine dehydrogenase) subunit 2: Thebr_2039; dihydrolipoyl dehydrogenase: Thebr_0807, Thebr_2034; glycine cleavage system T protein (aminomethyltransferase): Thebr_2036; glycine cleavage system H protein: Thebr_2037.

[Further reactions]
[Dihydrolipoyllysine-residue acetyltransferase] S-acetyldihydrolipoyllysine => Acetyl-CoA + Enzyme N6-(dihydrolipoyl)lysine. Acetyl-CoA + Enzyme N6-(dihydrolipoyl)lysine <=> CoA + [Dihydrolipoyllysine-residue acetyltransferase] S-acetyldihydrolipoyllysine (R02569, EC 2.3.1.12). Catalysed by pyruvate dehydrogenase E2 component (dihydrolipoyllysine-residue acetyltransferase): Thebr_0815.
Enzyme N6-(dihydrolipoyl)lysine <=> Enzyme N6-(lipoyl)lysine. Enzyme N6-(dihydrolipoyl)lysine + NAD+ <=> Enzyme N6-(lipoyl)lysine + NADH + H+ (R07618, EC 1.8.1.4). Catalysed by dihydrolipoyl dehydrogenase: Thebr_0807, Thebr_2034.
(R)-Lipoate => Lipoyl-AMP. ATP + (R)-Lipoate <=> Diphosphate + Lipoyl-AMP (R07770, EC 6.3.1.20). Catalysed by lipoate---protein ligase: Thebr_2035.
Octanoic acid => [Lipoyl-carrier protein E2]-N6-octanoyl-L-lysine. ATP + Octanoic acid + Lipoyl-carrier protein E2 <=> [Lipoyl-carrier protein E2]-N6-octanoyl-L-lysine + AMP + Diphosphate (R12429, EC 6.3.1.20). Catalysed by lipoate---protein ligase: Thebr_2035.
(R)-Lipoate => Lipoylprotein. ATP + (R)-Lipoate + Glycine cleavage system H <=> Lipoylprotein + AMP + Diphosphate (R12433, EC 6.3.1.20). Catalysed by lipoate---protein ligase: Thebr_2035.
Dihydrolipoate => Dihydrolipoyl-AMP. ATP + Dihydrolipoate <=> Dihydrolipoyl-AMP + Diphosphate (R12434). Catalysed by lipoate---protein ligase: Thebr_2035.
(R)-Lipoate => Enzyme N6-(lipoyl)lysine. ATP + (R)-Lipoate + Lipoyl-carrier protein E2 <=> Enzyme N6-(lipoyl)lysine + AMP + Diphosphate (R12449, EC 6.3.1.20). Catalysed by lipoate---protein ligase: Thebr_2035.

[Modules complete in this genome]
Glycine cleavage system (M00621)
Pyruvate oxidation, pyruvate => acetyl-CoA (M00307)
Lipoic acid biosynthesis, plants and bacteria, octanoyl-ACP => dihydrolipoyl-E2/H (M00881)
